Glycerophospholipid metabolism in Ruminococcus bicirculans 80 3 (part 2 of 2)
Subsystem of AGORA2 Ruminococcus bicirculans 80 3, a genome-scale metabolic model of Ruminococcus bicirculans 80 3, version 2.01. It holds 174 reactions and 17 genes.

90. anteisoheptadecanoyl-phosphatidylserine decarboxylase, EC 4.1.1.65
   H+ + Phosphatidylserine (14-methyl-hexadecanoyl, anteiso-C17) -> CO2 + Phosphatidylethanolamine (14-methyl-hexadecanoyl, anteiso-C17)  (cytosol)
   Genes: 1160721.6.peg.539

91. anteisoheptadecanoyl-phosphatidic acid phosphatase, EC 3.1.3.4
   H2O + 1,2-dianteisoheptadecanoyl-sn-glycerol 3-phosphate (14-methyl-hexadecanoyl, anteiso-C17) -> 1,2-Dianteisoheptadecanoyl-sn-glycerol + phosphate  (cytosol)

92. anteisoheptadecanoyl-UDP-glucosyltransferase (monoglucosyl)
   1,2-Dianteisoheptadecanoyl-sn-glycerol + UDPglucose <-> H+ + Monoglucosyl-1,2 dianteisoheptadecanoylglycerol + UDP  (cytosol)

93. anteisoheptadecanoyl-UDP-glucosyltransferase (diglucosyl)
   Monoglucosyl-1,2 dianteisoheptadecanoylglycerol + UDPglucose <-> Diglucosyl-1,2 dianteisoheptadecanoylglycerol + H+ + UDP  (cytosol)

94. anteisoheptadecanoyl-Diacylglycerol kinase, EC 2.7.1.107
   1,2-Dianteisoheptadecanoyl-sn-glycerol + ATP -> ADP + H+ + 1,2-dianteisoheptadecanoyl-sn-glycerol 3-phosphate (14-methyl-hexadecanoyl, anteiso-C17)  (cytosol)
   Genes: 1160721.6.peg.887

95. isotetradecanoyl-glycerol-3-phosphate O-acyltransferase, EC 2.3.1.15
   Glycerol 3-phosphate + H+ + fa1coa,Iso-C14:0 CoA Isotetradecanoyl-CoA -> 1-isotetradecanoyl-sn-glycerol 3-phosphate (12-methyl-tridecanoyl, iso-C14) + CoA  (cytosol)
   Genes: 1160721.6.peg.1992 and 1160721.6.peg.1278

96. isotetradecanoyl-1-acylglycerol-3-phosphate O-acyltransferase, EC 2.3.1.51
   1-isotetradecanoyl-sn-glycerol 3-phosphate (12-methyl-tridecanoyl, iso-C14) + fa1coa,Iso-C14:0 CoA Isotetradecanoyl-CoA -> CoA + H+ + 1,2-diisotetradecanoyl-sn-glycerol 3-phosphate (12-methyl-tridecanoyl, iso-C14)  (cytosol)
   Genes: 1160721.6.peg.963

97. isotetradecanoyl-phosphatidate cytidylyltransferase, EC 2.7.7.41
   CTP + H+ + 1,2-diisotetradecanoyl-sn-glycerol 3-phosphate (12-methyl-tridecanoyl, iso-C14) -> CDP-1,2-diisotetradecanoylglycerol (12-methyl-tridecanoyl, iso-C14) + Diphosphate  (cytosol)
   Genes: 1160721.6.peg.1998

98. isotetradecanoyl-CDPdiacylglycerolsn-glycerol-3-phosphate 3-phosphatidyltransferase, EC 2.7.8.5
   CDP-1,2-diisotetradecanoylglycerol (12-methyl-tridecanoyl, iso-C14) + Glycerol 3-phosphate -> CMP + H+ + Phosphatidylglycerophosphate (12-methyltridecanoyl, iso-C14)  (cytosol)
   Genes: 1160721.6.peg.2080

99. isotetradecanoyl-CDPdiacylglycerol-serine O-phosphatidyltransferase, EC 2.7.8.8
   CDP-1,2-diisotetradecanoylglycerol (12-methyl-tridecanoyl, iso-C14) + L-serine -> CMP + H+ + Phosphatidylserine (12-methyl-tridecanoyl, iso-C14)  (cytosol)
   Genes: 1160721.6.peg.538

100. isotetradecanoyl-phosphatidylserine decarboxylase, EC 4.1.1.65
   H+ + Phosphatidylserine (12-methyl-tridecanoyl, iso-C14) -> CO2 + Phosphatidylethanolamine (12-methyl-tridecanoyl, iso-C14)  (cytosol)
   Genes: 1160721.6.peg.539

101. isopentadecanoyl-glycerol-3-phosphate O-acyltransferase, EC 2.3.1.15
   Glycerol 3-phosphate + H+ + fa3coa,Iso-C15:0 CoA Isopentadecanoyl-CoA -> 1-isopentadecanoyl-sn-glycerol 3-phosphate (13-methyl-tetradecanoyl, iso-C15) + CoA  (cytosol)
   Genes: 1160721.6.peg.1992 and 1160721.6.peg.1278

102. isopentadecanoyl-1-acylglycerol-3-phosphate O-acyltransferase, EC 2.3.1.51
   1-isopentadecanoyl-sn-glycerol 3-phosphate (13-methyl-tetradecanoyl, iso-C15) + fa3coa,Iso-C15:0 CoA Isopentadecanoyl-CoA -> CoA + H+ + 1,2-diisopentadecanoyl-sn-glycerol 3-phosphate (13-methyl-tetradecanoyl, iso-C15)  (cytosol)
   Genes: 1160721.6.peg.963

103. isopentadecanoyl-phosphatidate cytidylyltransferase, EC 2.7.7.41
   CTP + H+ + 1,2-diisopentadecanoyl-sn-glycerol 3-phosphate (13-methyl-tetradecanoyl, iso-C15) -> CDP-1,2-diisopentadecanoylglycerol (13-methyl-tetradecanoyl, iso-C15) + Diphosphate  (cytosol)
   Genes: 1160721.6.peg.1998

104. isopentadecanoyl-CDPdiacylglycerolsn-glycerol-3-phosphate 3-phosphatidyltransferase, EC 2.7.8.5
   CDP-1,2-diisopentadecanoylglycerol (13-methyl-tetradecanoyl, iso-C15) + Glycerol 3-phosphate -> CMP + H+ + Phosphatidylglycerophosphate (13-methyltetradecanoyl, iso-C15)  (cytosol)
   Genes: 1160721.6.peg.2080

105. isopentadecanoyl-CDPdiacylglycerol-serine O-phosphatidyltransferase, EC 2.7.8.8
   CDP-1,2-diisopentadecanoylglycerol (13-methyl-tetradecanoyl, iso-C15) + L-serine -> CMP + H+ + Phosphatidylserine (13-methyl-tetradecanoyl, iso-C15)  (cytosol)
   Genes: 1160721.6.peg.538

106. isopentadecanoyl-phosphatidylserine decarboxylase, EC 4.1.1.65
   H+ + Phosphatidylserine (13-methyl-tetradecanoyl, iso-C15) -> CO2 + Phosphatidylethanolamine (13-methyl-tetradecanoyl, iso-C15)  (cytosol)
   Genes: 1160721.6.peg.539

107. isohexadecanoyl-glycerol-3-phosphate O-acyltransferase, EC 2.3.1.15
   Glycerol 3-phosphate + H+ + fa6coa,Iso-C16:0 CoA Isohexadecanoyl-CoA -> 1-isohexadecanoyl-sn-glycerol 3-phosphate (14-methyl-pentadecanoyl, iso-C16) + CoA  (cytosol)
   Genes: 1160721.6.peg.1992 and 1160721.6.peg.1278

108. isohexadecanoyl-1-acylglycerol-3-phosphate O-acyltransferase, EC 2.3.1.51
   1-isohexadecanoyl-sn-glycerol 3-phosphate (14-methyl-pentadecanoyl, iso-C16) + fa6coa,Iso-C16:0 CoA Isohexadecanoyl-CoA -> CoA + H+ + 1,2-diisohexadecanoyl-sn-glycerol 3-phosphate (14-methyl-pentadecanoyl, iso-C16)  (cytosol)
   Genes: 1160721.6.peg.963

109. isohexadecanoyl-phosphatidate cytidylyltransferase, EC 2.7.7.41
   CTP + H+ + 1,2-diisohexadecanoyl-sn-glycerol 3-phosphate (14-methyl-pentadecanoyl, iso-C16) -> CDP-1,2-diisohexadecanoylglycerol (14-methyl-pentadecanoyl, iso-C16) + Diphosphate  (cytosol)
   Genes: 1160721.6.peg.1998

110. isohexadecanoyl-CDPdiacylglycerolsn-glycerol-3-phosphate 3-phosphatidyltransferase, EC 2.7.8.5
   CDP-1,2-diisohexadecanoylglycerol (14-methyl-pentadecanoyl, iso-C16) + Glycerol 3-phosphate -> CMP + H+ + Phosphatidylglycerophosphate (14-methylpentadecanoyl, iso-C16)  (cytosol)
   Genes: 1160721.6.peg.2080

111. isohexadecanoyl-CDPdiacylglycerol-serine O-phosphatidyltransferase, EC 2.7.8.8
   CDP-1,2-diisohexadecanoylglycerol (14-methyl-pentadecanoyl, iso-C16) + L-serine -> CMP + H+ + Phosphatidylserine (14-methyl-pentadecanoyl, iso-C16)  (cytosol)
   Genes: 1160721.6.peg.538

112. isohexadecanoyl-phosphatidylserine decarboxylase, EC 4.1.1.65
   H+ + Phosphatidylserine (14-methyl-pentadecanoyl, iso-C16) -> CO2 + Phosphatidylethanolamine (14-methyl-pentadecanoyl, iso-C16)  (cytosol)
   Genes: 1160721.6.peg.539

113. isoheptadecanoyl-glycerol-3-phosphate O-acyltransferase, EC 2.3.1.15
   Glycerol 3-phosphate + fa11coa, Iso-C17:0 CoA Isoheptadecanoyl-CoA -> 1-isoheptadecanoyl-sn-glycerol 3-phosphate (15-methyl-hexadecanoyl, iso-C17) + CoA  (cytosol)
   Genes: 1160721.6.peg.1992 and 1160721.6.peg.1278

114. isoheptadecanoyl-1-acylglycerol-3-phosphate O-acyltransferase, EC 2.3.1.51
   1-isoheptadecanoyl-sn-glycerol 3-phosphate (15-methyl-hexadecanoyl, iso-C17) + fa11coa, Iso-C17:0 CoA Isoheptadecanoyl-CoA -> CoA + 1,2-diisoheptadecanoyl-sn-glycerol 3-phosphate (15-methyl-hexadecanoyl, iso-C17)  (cytosol)
   Genes: 1160721.6.peg.963

115. isoheptadecanoyl-phosphatidate cytidylyltransferase, EC 2.7.7.41
   CTP + H+ + 1,2-diisoheptadecanoyl-sn-glycerol 3-phosphate (15-methyl-hexadecanoyl, iso-C17) -> CDP-1,2-diisoheptadecanoylglycerol (15-methyl-hexadecanoyl, iso-C17) + Diphosphate  (cytosol)
   Genes: 1160721.6.peg.1998

116. isoheptadecanoyl-CDPdiacylglycerolsn-glycerol-3-phosphate 3-phosphatidyltransferase, EC 2.7.8.5
   CDP-1,2-diisoheptadecanoylglycerol (15-methyl-hexadecanoyl, iso-C17) + Glycerol 3-phosphate -> CMP + H+ + Phosphatidylglycerophosphate (15-methyl-hexadecanoyl, iso-C17)  (cytosol)
   Genes: 1160721.6.peg.2080

117. isoheptadecanoyl-Phosphatidylglycerophosphate phosphohydrolase, EC 3.1.3.27
   H2O + Phosphatidylglycerophosphate (15-methyl-hexadecanoyl, iso-C17) -> Phosphatidylglycerol (15-methyl-hexadecanoyl, iso-C17) + phosphate  (cytosol)

118. isoheptadecanoyl-CDPdiacylglycerol-serine O-phosphatidyltransferase, EC 2.7.8.8
   CDP-1,2-diisoheptadecanoylglycerol (15-methyl-hexadecanoyl, iso-C17) + L-serine -> CMP + H+ + Phosphatidylserine (15-methyl-hexadecanoyl, iso-C17)  (cytosol)
   Genes: 1160721.6.peg.538

119. isoheptadecanoyl-phosphatidylserine decarboxylase, EC 4.1.1.65
   H+ + Phosphatidylserine (15-methyl-hexadecanoyl, iso-C17) -> CO2 + Phosphatidylethanolamine (15-methyl-hexadecanoyl, iso-C17)  (cytosol)
   Genes: 1160721.6.peg.539

120. isoheptadecanoyl-phosphatidic acid phosphatase, EC 3.1.3.4
   H2O + 1,2-diisoheptadecanoyl-sn-glycerol 3-phosphate (15-methyl-hexadecanoyl, iso-C17) -> 1,2-Diisoheptadecanoyl-sn-glycerol + phosphate  (cytosol)

121. isoheptadecanoyl-Diacylglycerol kinase, EC 2.7.1.107
   1,2-Diisoheptadecanoyl-sn-glycerol + ATP -> ADP + H+ + 1,2-diisoheptadecanoyl-sn-glycerol 3-phosphate (15-methyl-hexadecanoyl, iso-C17)  (cytosol)
   Genes: 1160721.6.peg.887

122. glycerol-3-phosphate cytidylyltransferase, EC 2.7.7.39
   CTP + Glycerol 3-phosphate + H+ -> CDPglycerol + Diphosphate  (cytosol)

123. Glycerol-3-Phosphate Dehydrogenase (NAD), EC 1.1.1.94
   Glycerol 3-phosphate + NAD+ <-> Dihydroxyacetone phosphate + H+ + NADH  (cytosol)
   Genes: 1160721.6.peg.1993

124. glycerol-3-phosphate dehydrogenase (NADP), EC 1.1.1.94
   Glycerol 3-phosphate + NADP+ -> Dihydroxyacetone phosphate + H+ + NADPH  (cytosol)
   Genes: 1160721.6.peg.1993

125. Phosphatidylserine syntase (n-C18:0), EC 2.7.8.8
   CDP-1,2-dioctadecanoylglycerol + L-serine -> CMP + H+ + phosphatidylserine (dioctadecanoyl, n-C18:0)  (cytosol)
   Genes: 1160721.6.peg.538

126. Phosphatidylserine decarboxylase (n-C18:0), EC 4.1.1.65
   H+ + phosphatidylserine (dioctadecanoyl, n-C18:0) -> CO2 + phosphatidylethanolamine (dioctadecanoyl, n-C18:0)  (cytosol)
   Genes: 1160721.6.peg.539

127. diacylglycerol kinase (n-C12:0), EC 2.7.1.107
   1,2-Diacyl-sn-glycerol (didodecanoyl, n-C12:0) + ATP -> ADP + H+ + 1,2-didodecanoyl-sn-glycerol 3-phosphate  (cytosol)
   Genes: 1160721.6.peg.887

128. diacylglycerol kinase (n-C14:0), EC 2.7.1.107
   1,2-Diacyl-sn-glycerol (ditetradecanoyl, n-C14:0) + ATP -> ADP + H+ + 1,2-ditetradecanoyl-sn-glycerol 3-phosphate  (cytosol)
   Genes: 1160721.6.peg.887

129. diacylglycerol kinase (n-C14:1), EC 2.7.1.107
   1,2-Diacyl-sn-glycerol (ditetradec-7-enoyl, n-C14:1) + ATP -> ADP + H+ + 1,2-ditetradec-7-enoyl-sn-glycerol 3-phosphate  (cytosol)
   Genes: 1160721.6.peg.887

130. diacylglycerol kinase (n-C16:0), EC 2.7.1.107
   1,2-Diacyl-sn-glycerol (dihexadecanoyl, n-C16:0) + ATP -> ADP + H+ + 1,2-dihexadecanoyl-sn-glycerol 3-phosphate  (cytosol)
   Genes: 1160721.6.peg.887

131. diacylglycerol kinase (n-C16:1), EC 2.7.1.107
   1,2-Diacyl-sn-glycerol (dihexadec-9-enoyl, n-C16:1) + ATP -> ADP + H+ + 1,2-dihexadec-9-enoyl-sn-glycerol 3-phosphate  (cytosol)
   Genes: 1160721.6.peg.887

132. diacylglycerol kinase (n-C18:1), EC 2.7.1.107
   1,2-Diacyl-sn-glycerol (dioctadec-11-enoyl, n-C18:1) + ATP -> ADP + H+ + 1,2-dioctadec-11-enoyl-sn-glycerol 3-phosphate  (cytosol)
   Genes: 1160721.6.peg.887

133. Glycerophosphodiester Phosphodiesterase (Glycerophosphocholine), EC 3.1.4.2, 3.1.4.46
   sn-Glycero-3-phosphocholine + H2O -> Choline + Glycerol 3-phosphate + H+  (cytosol)
   Genes: 1160721.6.peg.1135

134. anteisopentadecanoyl-Diacylglycerol kinase, EC 2.7.1.107
   1,2-Dianteisopentadecanoyl-sn-glycerol + ATP -> ADP + H+ + 1,2-dianteisopentadecanoyl-sn-glycerol 3-phosphate (12-methyl-tetradecanoyl, anteiso-C15)  (cytosol)
   Genes: 1160721.6.peg.887

135. isohexadecanoyl-Diacylglycerol kinase, EC 2.7.1.107
   1,2-Diisohexadecanoyl-sn-glycerol + ATP -> ADP + H+ + 1,2-diisohexadecanoyl-sn-glycerol 3-phosphate (14-methyl-pentadecanoyl, iso-C16)  (cytosol)
   Genes: 1160721.6.peg.887

136. isopentadecanoyl-Diacylglycerol kinase, EC 2.7.1.107
   1,2-Diisopentadecanoyl-sn-glycerol + ATP -> ADP + H+ + 1,2-diisopentadecanoyl-sn-glycerol 3-phosphate (13-methyl-tetradecanoyl, iso-C15)  (cytosol)
   Genes: 1160721.6.peg.887

137. isotetradecanoyl-Diacylglycerol kinase, EC 2.7.1.107
   1,2-Diisotetradecanoyl-sn-glycerol + ATP -> ADP + H+ + 1,2-diisotetradecanoyl-sn-glycerol 3-phosphate (12-methyl-tridecanoyl, iso-C14)  (cytosol)
   Genes: 1160721.6.peg.887

138. Lysophospholipase L1 (2-acylglycerophosphoethanolamine, n-C12:0), EC 3.1.1.5
   1-Acyl-sn-glycero-3-phosphoethanolamine (n-C12:0) + H2O -> laurate + sn-Glycero-3-phosphoethanolamine + H+  (cytosol)
   Genes: 1160721.6.peg.681

139. Glycerophosphodiester phosphodiesterase (Glycerophosphoethanolamine), EC 3.1.4.46
   sn-Glycero-3-phosphoethanolamine + H2O -> Ethanolamine + Glycerol 3-phosphate + H+  (cytosol)
   Genes: 1160721.6.peg.1135

140. Lysophospholipase L1 (2-acylglycerophosphoethanolamine, n-C14:0), EC 3.1.1.5
   1-Acyl-sn-glycero-3-phosphoethanolamine (n-C14:0) + H2O -> sn-Glycero-3-phosphoethanolamine + H+ + tetradecanoate (n-C14:0)  (cytosol)
   Genes: 1160721.6.peg.681

141. Lysophospholipase L1 (2-acylglycerophosphoethanolamine, n-C14:1), EC 3.1.1.5
   1-Acyl-sn-glycero-3-phosphoethanolamine (n-C14:1) + H2O -> sn-Glycero-3-phosphoethanolamine + H+ + tetradecenoate (n-C14:1)  (cytosol)
   Genes: 1160721.6.peg.681

142. Lysophospholipase L1 (2-acylglycerophosphoethanolamine, n-C16:0), EC 3.1.1.5
   1-Acyl-sn-glycero-3-phosphoethanolamine (n-C16:0) + H2O -> sn-Glycero-3-phosphoethanolamine + H+ + Hexadecanoate (n-C16:0)  (cytosol)
   Genes: 1160721.6.peg.681

143. Lysophospholipase L1 (2-acylglycerophosphoethanolamine, n-C16:1), EC 3.1.1.5
   1-Acyl-sn-glycero-3-phosphoethanolamine (n-C16:1) + H2O -> sn-Glycero-3-phosphoethanolamine + H+ + Hexadecenoate (n-C16:1)  (cytosol)
   Genes: 1160721.6.peg.681

144. Lysophospholipase L1 (2-acylglycerophosphoethanolamine, n-C18:0), EC 3.1.1.5
   1-Acyl-sn-glycero-3-phosphoethanolamine (n-C18:0) + H2O -> sn-Glycero-3-phosphoethanolamine + H+ + octadecanoate (n-C18:0)  (cytosol)
   Genes: 1160721.6.peg.681

145. Lysophospholipase L1 (2-acylglycerophosphoethanolamine, n-C18:1), EC 3.1.1.5
   1-Acyl-sn-glycero-3-phosphoethanolamine (n-C18:1) + H2O -> sn-Glycero-3-phosphoethanolamine + H+ + octadecenoate (n-C18:1)  (cytosol)
   Genes: 1160721.6.peg.681

146. Lysophospholipase L1 (2-acylglycerophosphoglycerol, n-C12:0), EC 3.1.1.5
   1-Acyl-sn-glycero-3-phosphoglycerol (n-C12:0) + H2O -> laurate + Glycerophosphoglycerol + H+  (cytosol)
   Genes: 1160721.6.peg.681

147. Glycerophosphodiester phosphodiesterase (Glycerophosphoglycerol), EC 3.1.4.46
   Glycerophosphoglycerol + H2O -> Glycerol 3-phosphate + Glycerol + H+  (cytosol)
   Genes: 1160721.6.peg.1135

148. Lysophospholipase L1 (2-acylglycerophosphoglycerol, n-C14:0), EC 3.1.1.5
   1-Acyl-sn-glycero-3-phosphoglycerol (n-C14:0) + H2O -> Glycerophosphoglycerol + H+ + tetradecanoate (n-C14:0)  (cytosol)
   Genes: 1160721.6.peg.681

149. Lysophospholipase L1 (2-acylglycerophosphoglycerol, n-C14:1), EC 3.1.1.5
   1-Acyl-sn-glycero-3-phosphoglycerol (n-C14:1) + H2O -> Glycerophosphoglycerol + H+ + tetradecenoate (n-C14:1)  (cytosol)
   Genes: 1160721.6.peg.681

150. Lysophospholipase L1 (2-acylglycerophosphoglycerol, n-C16:0), EC 3.1.1.5
   1-Acyl-sn-glycero-3-phosphoglycerol (n-C16:0) + H2O -> Glycerophosphoglycerol + H+ + Hexadecanoate (n-C16:0)  (cytosol)
   Genes: 1160721.6.peg.681

151. Lysophospholipase L1 (2-acylglycerophosphoglycerol, n-C16:1), EC 3.1.1.5
   1-Acyl-sn-glycero-3-phosphoglycerol (n-C16:1) + H2O -> Glycerophosphoglycerol + H+ + Hexadecenoate (n-C16:1)  (cytosol)
   Genes: 1160721.6.peg.681

152. Lysophospholipase L1 (2-acylglycerophosphoglycerol, n-C18:0), EC 3.1.1.5
   1-Acyl-sn-glycero-3-phosphoglycerol (n-C18:0) + H2O -> Glycerophosphoglycerol + H+ + octadecanoate (n-C18:0)  (cytosol)
   Genes: 1160721.6.peg.681

153. Lysophospholipase L1 (2-acylglycerophosphoglycerol, n-C18:1), EC 3.1.1.5
   1-Acyl-sn-glycero-3-phosphoglycerol (n-C18:1) + H2O -> Glycerophosphoglycerol + H+ + octadecenoate (n-C18:1)  (cytosol)
   Genes: 1160721.6.peg.681

154. Lysophospholipase L2 (2-acylglycerophosphotidate, n-C12:0), EC 3.1.1.5
   2-dodecanoyl-sn-glycerol 3-phosphate + H2O -> laurate + Glycerol 3-phosphate + 2 H+  (cytosol)
   Genes: 1160721.6.peg.681

155. Lysophospholipase L2 (2-acylglycerophosphotidate, n-C14:0), EC 3.1.1.5
   2-tetradecanoyl-sn-glycerol 3-phosphate + H2O -> Glycerol 3-phosphate + 2 H+ + tetradecanoate (n-C14:0)  (cytosol)
   Genes: 1160721.6.peg.681

156. Lysophospholipase L2 (2-acylglycerophosphotidate, n-C14:1), EC 3.1.1.5
   2-tetradec-7-enoyl-sn-glycerol 3-phosphate + H2O -> Glycerol 3-phosphate + 2 H+ + tetradecenoate (n-C14:1)  (cytosol)
   Genes: 1160721.6.peg.681

157. Lysophospholipase L2 (2-acylglycerophosphotidate, n-C16:0), EC 3.1.1.5
   2-hexadecanoyl-sn-glycerol 3-phosphate + H2O -> Glycerol 3-phosphate + 2 H+ + Hexadecanoate (n-C16:0)  (cytosol)
   Genes: 1160721.6.peg.681

158. Lysophospholipase L2 (2-acylglycerophosphotidate, n-C16:1), EC 3.1.1.5
   2-hexadec-9-enoyl-sn-glycerol 3-phosphate + H2O -> Glycerol 3-phosphate + 2 H+ + Hexadecenoate (n-C16:1)  (cytosol)
   Genes: 1160721.6.peg.681

159. Lysophospholipase L2 (2-acylglycerophosphotidate, n-C18:0), EC 3.1.1.5
   2-octadecanoyl-sn-glycerol 3-phosphate + H2O -> Glycerol 3-phosphate + 2 H+ + octadecanoate (n-C18:0)  (cytosol)
   Genes: 1160721.6.peg.681

160. Lysophospholipase L2 (2-acylglycerophosphotidate, n-C18:1), EC 3.1.1.5
   2-octadec-11-enoyl-sn-glycerol 3-phosphate + H2O -> Glycerol 3-phosphate + 2 H+ + octadecenoate (n-C18:1)  (cytosol)
   Genes: 1160721.6.peg.681

161. Lysophospholipase L2 (2-acylglycerophosphoethanolamine, n-C12:0), EC 3.1.1.5
   2-Acyl-sn-glycero-3-phosphoethanolamine (n-C12:0) + H2O -> laurate + sn-Glycero-3-phosphoethanolamine + H+  (cytosol)
   Genes: 1160721.6.peg.681

162. Lysophospholipase L2 (2-acylglycerophosphoethanolamine, n-C14:0), EC 3.1.1.5
   2-Acyl-sn-glycero-3-phosphoethanolamine (n-C14:0) + H2O -> sn-Glycero-3-phosphoethanolamine + H+ + tetradecanoate (n-C14:0)  (cytosol)
   Genes: 1160721.6.peg.681

163. Lysophospholipase L2 (2-acylglycerophosphoethanolamine, n-C14:1), EC 3.1.1.5
   2-Acyl-sn-glycero-3-phosphoethanolamine (n-C14:1) + H2O -> sn-Glycero-3-phosphoethanolamine + H+ + tetradecenoate (n-C14:1)  (cytosol)
   Genes: 1160721.6.peg.681

164. Lysophospholipase L2 (2-acylglycerophosphoethanolamine, n-C16:0), EC 3.1.1.5
   2-Acyl-sn-glycero-3-phosphoethanolamine (n-C16:0) + H2O -> sn-Glycero-3-phosphoethanolamine + H+ + Hexadecanoate (n-C16:0)  (cytosol)
   Genes: 1160721.6.peg.681

165. Lysophospholipase L2 (2-acylglycerophosphoethanolamine, n-C16:1), EC 3.1.1.5
   2-Acyl-sn-glycero-3-phosphoethanolamine (n-C16:1) + H2O -> sn-Glycero-3-phosphoethanolamine + H+ + Hexadecenoate (n-C16:1)  (cytosol)
   Genes: 1160721.6.peg.681

166. Lysophospholipase L2 (2-acylglycerophosphoethanolamine, n-C18:0), EC 3.1.1.5
   2-Acyl-sn-glycero-3-phosphoethanolamine (n-C18:0) + H2O -> sn-Glycero-3-phosphoethanolamine + H+ + octadecanoate (n-C18:0)  (cytosol)
   Genes: 1160721.6.peg.681

167. Lysophospholipase L2 (2-acylglycerophosphoethanolamine, n-C18:1), EC 3.1.1.5
   2-Acyl-sn-glycero-3-phosphoethanolamine (n-C18:1) + H2O -> sn-Glycero-3-phosphoethanolamine + H+ + octadecenoate (n-C18:1)  (cytosol)
   Genes: 1160721.6.peg.681

168. Lysophospholipase L2 (2-acylglycerophosphoglycerol, n-C12:0), EC 3.1.1.5
   2-Acyl-sn-glycero-3-phosphoglycerol (n-C12:0) + H2O -> laurate + Glycerophosphoglycerol + H+  (cytosol)
   Genes: 1160721.6.peg.681

169. Lysophospholipase L2 (2-acylglycerophosphoglycerol, n-C14:0), EC 3.1.1.5
   2-Acyl-sn-glycero-3-phosphoglycerol (n-C14:0) + H2O -> Glycerophosphoglycerol + H+ + tetradecanoate (n-C14:0)  (cytosol)
   Genes: 1160721.6.peg.681

170. Lysophospholipase L2 (2-acylglycerophosphoglycerol, n-C14:1), EC 3.1.1.5
   2-Acyl-sn-glycero-3-phosphoglycerol (n-C14:1) + H2O -> Glycerophosphoglycerol + H+ + tetradecenoate (n-C14:1)  (cytosol)
   Genes: 1160721.6.peg.681

171. Lysophospholipase L2 (2-acylglycerophosphoglycerol, n-C16:0), EC 3.1.1.5
   2-Acyl-sn-glycero-3-phosphoglycerol (n-C16:0) + H2O -> Glycerophosphoglycerol + H+ + Hexadecanoate (n-C16:0)  (cytosol)
   Genes: 1160721.6.peg.681

172. Lysophospholipase L2 (2-acylglycerophosphoglycerol, n-C16:1), EC 3.1.1.5
   2-Acyl-sn-glycero-3-phosphoglycerol (n-C16:1) + H2O -> Glycerophosphoglycerol + H+ + Hexadecenoate (n-C16:1)  (cytosol)
   Genes: 1160721.6.peg.681

173. Lysophospholipase L2 (2-acylglycerophosphoglycerol, n-C18:0), EC 3.1.1.5
   2-Acyl-sn-glycero-3-phosphoglycerol (n-C18:0) + H2O -> Glycerophosphoglycerol + H+ + octadecanoate (n-C18:0)  (cytosol)
   Genes: 1160721.6.peg.681

174. Lysophospholipase L2 (2-acylglycerophosphoglycerol, n-C18:1), EC 3.1.1.5
   2-Acyl-sn-glycero-3-phosphoglycerol (n-C18:1) + H2O -> Glycerophosphoglycerol + H+ + octadecenoate (n-C18:1)  (cytosol)
   Genes: 1160721.6.peg.681